Organism: Arabidopsis thaliana
Source: MapMan bin assignment (PLAZA 5.0)

Genes assigned to this bin (2):
- AT1G67210 (Proline-rich spliceosome-associated (PSP) family protein / zinc knuckle (CCHC-type) family protein)
- AT5G38600 (Proline-rich spliceosome-associated (PSP) family protein / zinc knuckle (CCHC-type) family protein)

MapMan bin: RNA processing > RNA surveillance > exosome complex > associated co-factor activities > Nuclear Exosome Targeting (NEXT) activation complex > component ZCCHC8
Identifier: 16.4.1.2.3.3
Parent bin: RNA processing > RNA surveillance > exosome complex > associated co-factor activities > Nuclear Exosome Targeting (NEXT) activation complex
